MapMan bin: Nucleotide metabolism > pyrimidines > catabolism > dihydopyrimidine aminohydrolase (PYD2)
Species: Beta vulgaris
Database: MapMan bin assignment (PLAZA 5.0)
Identifier: 6.2.4.4
Parent bin: Nucleotide metabolism > pyrimidines > catabolism

Genes assigned to this bin (1):
- EL10Ac4g10103
